Organism: Pseudaquabacterium pictum. Proteins placed by automatic annotation (unreviewed entries).

Other members. Genes: efp (AQPW35_24250, A0A480AP56)

Pathway: polypeptide chain elongation (protein biosynthesis) in Pseudaquabacterium pictum.
